MapMan bin: Protein homeostasis > ubiquitin-proteasome system > ubiquitin-fold protein conjugation > Cullin-based ubiquitylation complexes > CUL4-DDB1 E3 ubiquitin ligase complexes > COP10-DET1 module > regulator component DET1
Species: Zea mays
Database: MapMan bin assignment (MapMan store resource 537)
Identifier: 19.2.2.8.3.3.2
Parent bin: Protein homeostasis > ubiquitin-proteasome system > ubiquitin-fold protein conjugation > Cullin-based ubiquitylation complexes > CUL4-DDB1 E3 ubiquitin ligase complexes > COP10-DET1 module

Genes assigned to this bin (4):
- LOC100273813 (uncharacterized LOC100273813)
- LOC100281541 (light-mediated development protein DET1)
- Zm00001d040485
- Zm00001d024743
